Thiamine diphosphate biosynthesis in Arcobacter nitrofigilis DSM 7299

Class: Cofactor biosynthesis. Proteins placed by automatic annotation (unreviewed entries).

Sub-pathway: thiamine diphosphate from thiamine phosphate
Step 1 of 1: thiamine-phosphate kinase (EC 2.7.4.16). Genes: thiL (Arnit_1078, D5V3F8)
  thiamine phosphate + ATP = thiamine diphosphate + ADP [RHEA:15913]

Not placed at a step:
Member: tRNA uracil 4-sulfurtransferase (EC 2.8.1.4). Genes: thiI (Arnit_1598, D5UZN3)
  [ThiI sulfur-carrier protein]-S-sulfanyl-L-cysteine + a uridine in tRNA + 2 reduced [2Fe-2S]-[ferredoxin] + ATP + H(+) = [ThiI sulfur-carrier protein]-L-cysteine + a 4-thiouridine in tRNA + 2 oxidized [2Fe-2S]-[ferredoxin] + AMP + diphosphate [RHEA:24176]
  [ThiS sulfur-carrier protein]-C-terminal Gly-Gly-AMP + S-sulfanyl-L-cysteinyl-[cysteine desulfurase] + AH2 = [ThiS sulfur-carrier protein]-C-terminal-Gly-aminoethanethioate + L-cysteinyl-[cysteine desulfurase] + A + AMP + 2 H(+) [RHEA:43340]
Member: phosphomethylpyrimidine synthase (EC 4.1.99.17). Genes: thiC (Arnit_0247, D5V4V1)
  5-amino-1-(5-phospho-beta-D-ribosyl)imidazole + S-adenosyl-L-methionine = 4-amino-2-methyl-5-(phosphooxymethyl)pyrimidine + CO + 5'-deoxyadenosine + formate + L-methionine + 3 H(+) [RHEA:24840]
Member: thiazole synthase (EC 2.8.1.10). Genes: thiG (Arnit_0318, D5V522)
  [ThiS sulfur-carrier protein]-C-terminal-Gly-aminoethanethioate + 2-iminoacetate + 1-deoxy-D-xylulose 5-phosphate = [ThiS sulfur-carrier protein]-C-terminal Gly-Gly + 2-[(2R,5Z)-2-carboxy-4-methylthiazol-5(2H)-ylidene]ethyl phosphate + 2 H2O + H(+) [RHEA:26297]
Other members. Genes: Arnit_0387 (D5V5L6)
